Positive epigenetic regulation of rRNA expression

Organism: Danio rerio
Source: Reactome R-DRE-5250913; GO: transcription initiation-coupled chromatin remodeling (GO:0045815)

Inferred computationally, by protein orthology, from the curated human pathway; names of forms and residue numbers follow that pathway's proteins.

PMID: 23150253, 23153826, 16574391, 23063748, 18616426

Parent pathway: Epigenetic regulation of gene expression
Child pathways:
- B-WICH complex positively regulates rRNA expression

Participating genes (sub-pathways included) (46): A0A0R4I9V4, E7FE07, R4GE15, baz1b, ddx21, h2af1al, h2ax, h2ax1, h2az2a, h2az2b, hist1h2a10, hist1h2a3, hist1h2a4, hist1h2a6, hist2h2l, hist2h3ca1, kat2a, kat2b, mybbp1a, myo1cb, pho, polr1b, polr1c, polr1e, polr1f, polr1h, polr2eb, polr2f, polr2h, polr2k, polr2l, sf3b1, si:ch1073-153i20.5, si:ch1073-159d7.11, si:ch1073-159d7.2, si:ch211-113a14.25, si:dkey-23a13.22, si:dkey-261m9.19, si:dkey-261m9.6, smarca5, taf1a, taf1b, tbp, zgc:173585, zgc:173587, zgc:194989